Organism: Vaccinium macrocarpon
Source: MapMan bin assignment (PLAZA 5.0)

Genes assigned to this bin (12):
vmacro00525, vmacro02507, vmacro02721, vmacro05050, vmacro05051, vmacro05219, vmacro11089, vmacro11127, vmacro14782, vmacro17852, vmacro20600, vmacro20701

MapMan bin: Phytohormone action > auxin > biosynthesis > indole-3-pyruvic acid (IPyA) pathway > flavin-dependent monooxygenase (YUCCA)
Identifier: 11.2.1.1.2
Parent bin: Phytohormone action > auxin > biosynthesis > indole-3-pyruvic acid (IPyA) pathway
